AMP biosynthesis via de novo pathway in Brevinema andersonii

Class: Purine metabolism. Proteins placed by automatic annotation (unreviewed entries).

Sub-pathway: AMP from IMP
Step 1 of 2: adenylosuccinate synthase (EC 6.3.4.4). Genes: purA (SAMN02745150_00521, A0A1I1DM09)
  IMP + L-aspartate + GTP = N(6)-(1,2-dicarboxyethyl)-AMP + GDP + phosphate + 2 H(+) [RHEA:15753]
Step 2 of 2: adenylosuccinate lyase (EC 4.3.2.2). Genes: SAMN02745150_00522 (A0A1I1DGS5)
  N(6)-(1,2-dicarboxyethyl)-AMP = fumarate + AMP [RHEA:16853]
  (2S)-2-[5-amino-1-(5-phospho-beta-D-ribosyl)imidazole-4-carboxamido]succinate = 5-amino-1-(5-phospho-beta-D-ribosyl)imidazole-4-carboxamide + fumarate [RHEA:23920]
